One subsystem of ecModel_batch (Yeast-Species-GEMs, ec_Kluyveromyces_lactis_GEM), a genome-scale metabolic model of Kluyveromyces lactis: 31 reactions and 19 genes.

reaction | equation | compartment | EC | gene rule | PMID
5'-nucleotidase (CMP) | CMP + H2O => cytidine + phosphate | cytoplasm | 3.1.3.- | KLLA0_A01408g | -
5'-nucleotidase (UMP) | H2O + UMP => phosphate + uridine | cytoplasm | 3.1.3.- | KLLA0_A01408g | -
uridine hydrolase | H2O + uridine => D-ribose + uracil | cytoplasm | 3.2.2.3 | URH1 | -
NAD diphosphatase | H2O + NAD => AMP + 2 H+ + NMN | peroxisome | 3.6.1.22 | NPY1 | -
NAD kinase | ATP + NAD => ADP + H+ + NADP(+) | cytoplasm | 2.7.1.23, 2.7.1.86 | YEF1 or UTR1 | -
succinate-semialdehyde dehydrogenase (NADP) (No1) | H2O + NADP(+) + succinic semialdehyde + 1.2291e-05 prot_Q6CMV1 => 2 H+ + NADPH + succinate | cytoplasm | - | UGA2 | -
NAD kinase | ATP + NAD => ADP + H+ + NADP(+) | mitochondrion | 2.7.1.23, 2.7.1.86 | YEF1 or UTR1 or POS5 | -
NADH kinase | ATP + NADH => ADP + H+ + NADPH | cytoplasm | 2.7.1.23, 2.7.1.86 | YEF1 or UTR1 | -
NADH kinase mitochondrial | ATP + NADH => ADP + H+ + NADPH | mitochondrion | 2.7.1.23, 2.7.1.86 | YEF1 or UTR1 or POS5 | -
ribosylnicotinamide kinase | ATP + nicotinamide ribose => ADP + H+ + NMN | cytoplasm | 2.7.1.173, 2.7.1.22 | NRK1 | -
nicotinamide-nucleotide adenylyltransferase (No1) | ATP + H+ + NMN + 0.00011526 prot_Q6CST4 => diphosphate + NAD | cytoplasm | - | NMA1 | -
5'-nucleotidase (IMP) (No1) | H2O + IMP + 7.391e-07 prot_Q6CY84 => inosine + phosphate | cytoplasm | - | ISN1 | -
inosine phosphorylase (No1) | inosine + phosphate + 2.3343e-06 prot_Q6CSZ6 => alpha-D-ribose 1-phosphate(2-) + hypoxanthine | cytoplasm | - | PNP1 | -
guanosine phosphorylase (reversible) (No1) | alpha-D-ribose 1-phosphate(2-) + guanine + 1.7581e-06 prot_Q6CSZ6 => guanosine + phosphate | cytoplasm | - | PNP1 | -
guanosine phosphorylase (No1) | guanosine + phosphate + 4.7081e-06 prot_Q6CSZ6 => alpha-D-ribose 1-phosphate(2-) + guanine | cytoplasm | - | PNP1 | -
inosine phosphorylase (reversible) (No1) | alpha-D-ribose 1-phosphate(2-) + hypoxanthine + 2.1872e-06 prot_Q6CSZ6 => inosine + phosphate | cytoplasm | - | PNP1 | -
NAD nucleosidase nuclear (arm) | H2O + NAD => pmet_r_0767 | nucleus | - | SIR2 or HST4 or HST1 or HST3 | -
NAD nucleosidase nuclear (No1) | pmet_r_0767 [nucleus] + 2.0129e-05 prot_P33294 [cytoplasm] => ADP-ribose [nucleus] + H+ [nucleus] + nicotinamide [nucleus] | several | - | SIR2 | -
NAD nucleosidase nuclear (No2) | pmet_r_0767 [nucleus] + 2.0129e-05 prot_Q6CQA7 [cytoplasm] => ADP-ribose [nucleus] + H+ [nucleus] + nicotinamide [nucleus] | several | - | HST4 | -
NAD nucleosidase nuclear (No3) | pmet_r_0767 [nucleus] + 2.0129e-05 prot_Q6CXM1 [cytoplasm] => ADP-ribose [nucleus] + H+ [nucleus] + nicotinamide [nucleus] | several | - | HST3 | -
NAPRtase (No1) | H+ [mitochondrion] + nicotinate [mitochondrion] + PRPP [mitochondrion] + 0.0011111 prot_Q6CRT2 [cytoplasm] => diphosphate [mitochondrion] + nicotinic acid D-ribonucleotide [mitochondrion] | several | - | NPT1 | -
nicotinamide-nucleotide adenylyltransferase (No1) | ATP [nucleus] + H+ [nucleus] + NMN [nucleus] + 0.00011526 prot_Q6CST4 [cytoplasm] => diphosphate [nucleus] + NAD [nucleus] | several | - | NMA1 | -
purine-nucleoside phosphorylase (No1) | nicotinamide ribose + phosphate + 4.9603e-06 prot_Q6CJV5 + 4.9603e-06 prot_Q6CSZ6 + 4.9603e-06 prot_Q6CU92 => alpha-D-ribose 1-phosphate(2-) + H+ + nicotinamide | cytoplasm | - | URH1 and MEU1 and PNP1 | -
nicotinamidase | H2O + nicotinamide => ammonium + nicotinate | cytoplasm | 3.5.1.19 | PNC1 | -
NAPRtase (No1) | H+ + nicotinate + PRPP + 0.0011111 prot_Q6CRT2 => diphosphate + nicotinic acid D-ribonucleotide | cytoplasm | - | NPT1 | -
nicotinate-nucleotide adenylyltransferase (No1) | ATP + H+ + nicotinic acid D-ribonucleotide + 0.00011526 prot_Q6CST4 => deamido-NAD(+) + diphosphate | cytoplasm | - | NMA1 | -
NAD synthase (No1) | ATP + deamido-NAD(+) + H2O + L-glutamine + 4.3403e-05 prot_Q6CQZ6 => AMP + diphosphate + H+ + L-glutamate + NAD | cytoplasm | - | QNS1 | -
NAD synthase (No1) | ATP [nucleus] + deamido-NAD(+) [nucleus] + H2O [nucleus] + L-glutamine [nucleus] + 4.3403e-05 prot_Q6CQZ6 [cytoplasm] => AMP [nucleus] + diphosphate [nucleus] + H+ [nucleus] + L-glutamate [nucleus] + NAD [nucleus] | several | - | QNS1 | -
NAD synthase (reversible) (No1) | AMP [nucleus] + diphosphate [nucleus] + H+ [nucleus] + L-glutamate [nucleus] + NAD [nucleus] + 4.3403e-05 prot_Q6CQZ6 [cytoplasm] => ATP [nucleus] + deamido-NAD(+) [nucleus] + H2O [nucleus] + L-glutamine [nucleus] | several | - | QNS1 | -
guanosine phosphorylase (No1) | guanosine [mitochondrion] + phosphate [mitochondrion] + 4.7081e-06 prot_Q6CSZ6 [cytoplasm] => alpha-D-ribose 1-phosphate(2-) [mitochondrion] + guanine [mitochondrion] | several | - | PNP1 | -
guanosine phosphorylase (reversible) (No1) | alpha-D-ribose 1-phosphate(2-) [mitochondrion] + guanine [mitochondrion] + 1.7581e-06 prot_Q6CSZ6 [cytoplasm] => guanosine [mitochondrion] + phosphate [mitochondrion] | several | - | PNP1 | -

Subsystem: Nicotinate and nicotinamide metabolism